Organism: Glycine max
Source: MapMan bin assignment (MapMan store resource 533)

Genes assigned to this bin (5):
- LOC100795886 (argininosuccinate synthase, chloroplastic-like)
- LOC100499845 (argininosuccinate synthase, chloroplastic)
- glyma.08g043400
- LOC100816038 (argininosuccinate synthase, chloroplastic)
- LOC100797468 (argininosuccinate synthase, chloroplastic)

MapMan bin: Amino acid metabolism > glutamate group amino acid biosynthesis > glutamate-derived amino acids > arginine > argininosuccinate synthetase
Identifier: 4.1.1.2.3
Parent bin: Amino acid metabolism > glutamate group amino acid biosynthesis > glutamate-derived amino acids > arginine
